Lelliottia_amnigena_S13_bc13_testmultiplegenomes (TheMEMOLab/SalmonMicrobialGenomeAtlas_SMGA): superpathway of chorismate metabolism
Organism: Lelliottia amnigena
7 reactions and 7 genes.
The model file names no subsystems; reactions are grouped by the subsystem or pathway that their identifiers have in BiGG, VMH, KEGG or MetaCyc, so a group may be only a fragment of its pathway.

1. GTP 7 8 8 9 dihydrolase (R_rxn00299), EC 3.5.4.16
   H2O + GTP → H+ + Formate + 2-Amino-4-hydroxy-6-(erythro-1,2,3-trihydroxypropyl)dihydropteridine triphosphate  (cytosol)
   Genes: Lelliottia_amnigena_S13_bc13__testmultiplegenomes.RAST.CDS.351

2. ENTF RXNc (R_rxn00418), EC 2.7.7.-
   ATP + L-Serine → Diphosphate + L-seryl-AMP  (cytosol)
   Genes: Lelliottia_amnigena_S13_bc13__testmultiplegenomes.RAST.CDS.2658

3. ATP 2 3 dihydroxybenzoate adenylyltransferase (R_rxn01093), EC 2.7.7.58
   ATP + 2,3-Dihydroxybenzoate → Diphosphate + (2,3-Dihydroxybenzoyl)adenylate  (cytosol)
   Genes: Lelliottia_amnigena_S13_bc13__testmultiplegenomes.RAST.CDS.2651

4. 1 4 dihydroxy 2 naphthoate octaprenyltransferase (R_rxn08333), EC 2.5.1.74
   1,4-Dihydroxy-2-naphthoate + All-trans-Octaprenyl diphosphate → Diphosphate + CO2 + 2-Demethylmenaquinol 8  (cytosol)
   Genes: Lelliottia_amnigena_S13_bc13__testmultiplegenomes.RAST.CDS.4002

5. ADOMET DMK METHYLTRANSFER RXNc (R_rxn08130), EC 2.1.1.163
   S-Adenosyl-L-methionine + 2-Demethylmenaquinol 8 ⇌ H+ + S-Adenosyl-L-homocysteine + Menaquinol 8  (cytosol)
   Genes: Lelliottia_amnigena_S13_bc13__testmultiplegenomes.RAST.CDS.4101

6. 5 demethylubiquinone 8 methyltransferase (R_rxn08353), EC 2.1.1.64
   S-Adenosyl-L-methionine + 2-Octaprenyl-3-methyl-5-hydroxy-6-methoxy-1,4-benzoquinol ⇌ H+ + S-Adenosyl-L-homocysteine + Ubiquinol-8  (cytosol)
   Genes: Lelliottia_amnigena_S13_bc13__testmultiplegenomes.RAST.CDS.297 or Lelliottia_amnigena_S13_bc13__testmultiplegenomes.RAST.CDS.298

7. 2 OCTAPRENYL METHOXY BENZOQ METH RXNc (R_rxn09039), EC 2.1.1.201
   S-Adenosyl-L-methionine + 2-Octaprenyl-6-methoxy-1,4-benzoquinol ⇌ H+ + S-Adenosyl-L-homocysteine + 2-Octaprenyl-3-methyl-6-methoxy- 1,4-benzoquinol  (cytosol)
   Genes: Lelliottia_amnigena_S13_bc13__testmultiplegenomes.RAST.CDS.4101